Organism: Trifolium pratense
Source: MapMan bin assignment (PLAZA 5.0)

Genes assigned to this bin (2):
- TPR.G29533
- TPR.G9438

MapMan bin: Lipid metabolism > glycerolipid biosynthesis > triacylglycerol > acyl-CoA:diacylglycerol acyltransferase activities > acyl-CoA:diacylglycerol acyltransferase (DGAT1)
Identifier: 5.2.3.1.1
Parent bin: Lipid metabolism > glycerolipid biosynthesis > triacylglycerol > acyl-CoA:diacylglycerol acyltransferase activities
